L-valine degradation in Achromobacter animicus

Class: Amino-acid degradation. Proteins placed by automatic annotation (unreviewed entries).

Member: 3-hydroxyisobutyrate dehydrogenase (EC 1.1.1.31). Genes: mmsB (LMG26690_00912, A0A6S6Z8I5)
  3-hydroxy-2-methylpropanoate + NAD(+) = 2-methyl-3-oxopropanoate + NADH + H(+) [RHEA:17681]
